2-deoxy-D-ribose 1-phosphate degradation in Tepidanaerobacter acetatoxydans Re1

Class: Carbohydrate degradation. Proteins placed by automatic annotation (unreviewed entries).

Sub-pathway: D-glyceraldehyde 3-phosphate and acetaldehyde from 2-deoxy-alpha-D-ribose 1-phosphate
Step 2 of 2: deoxyribose-phosphate aldolase (EC 4.1.2.4). Genes: deoC (TEPIRE1_2208, F4LR24), deoC (TEPIRE1_0378, F4LU18)
  2-deoxy-D-ribose 5-phosphate = D-glyceraldehyde 3-phosphate + acetaldehyde [RHEA:12821]
